One carbon pool by folate in Jingyaoa shaoxingensis
Subsystem of 2763671.3 (emmamglass/ProbioticsAndWomensHealth), a genome-scale metabolic model of Jingyaoa shaoxingensis. It holds 16 reactions and 14 genes.
The model file names no subsystems; reactions are grouped by the subsystem or pathway that their identifiers have in BiGG, VMH, KEGG or MetaCyc, so a group may be only a fragment of its pathway.
The model names genes by KEGG entries, such as ttr:Tter_0694. These are probably homologs, not this organism's own genes.

1. 5-Formyltetrahydrofolate:L-glutamate N-formiminotransferase, EC 2.1.2.5
   5-Formyltetrahydrofolate + L-Glutamate => Tetrahydrofolate + N-Formyl-L-glutamate + H+  (cytosol)
   Genes: ttr:Tter_0694

2. 10-Formyltetrahydrofolate:L-methionyl-tRNA N-formyltransferase, EC 2.1.2.9
   10-Formyltetrahydrofolate + L-Methionyl-tRNA <=> N-Formylmethionyl-tRNA + H+ + Tetrahydrofolate  (cytosol)
   Genes: csci:HDCHBGLK_01843 or tmr:Tmar_0918

3. 5,6,7,8-Tetrahydrofolate:Nadp+ Oxidoreductase, EC 1.5.1.3
   Folate + 2 NADPH + 2 H+ <=> 2 NADP + Tetrahydrofolate  (cytosol)
   Genes: rob:CK5_02970

4. 5,6,7,8-tetrahydrofolate:NADP+ oxidoreductase, EC 1.5.1.3
   NADP + Tetrahydrofolate <=> NADPH + H+ + Dihydrofolate  (cytosol)
   Genes: rob:CK5_02970

5. Dihydrofolate:NAD+ oxidoreductase, EC 1.5.1.3
   NAD + Dihydrofolate <=> NADH + H+ + Folate  (cytosol)
   Genes: rob:CK5_02970

6. 5,6,7,8-Tetrahydrofolate:NAD+ oxidoreductase, EC 1.5.1.3
   2 NAD + Tetrahydrofolate <=> 2 NADH + 2 H+ + Folate  (cytosol)
   Genes: rob:CK5_02970

7. Dihydrofolate:NADP+ oxidoreductase, EC 1.5.1.3
   NADP + Dihydrofolate <=> NADPH + H+ + Folate  (cytosol)
   Genes: rob:CK5_02970

8. 5,6,7,8-Tetrahydrofolate:NAD+ oxidoreductase, EC 1.5.1.3
   NADH + H+ + Dihydrofolate <=> NAD + Tetrahydrofolate  (cytosol)
   Genes: rob:CK5_02970

9. N2-Formyl-N1-(5-phospho-D-ribosyl)glycinamide formyltransferase, EC 2.1.2.2
   2 H+ + Tetrahydrofolate + N-Formyl-GAR <=> H2O + 5-10-Methenyltetrahydrofolate + GAR  (cytosol)
   Genes: byl:A4V09_10955

10. 5-Formiminotetrahydrofolate ammonia-lyase (cyclizing), EC 4.3.1.4
   5-Formiminotetrahydrofolate + 2 H+ <=> 5-10-Methenyltetrahydrofolate + NH3  (cytosol)
   Genes: ttr:Tter_0694

11. Methenyltetrahydrofolate Cyclohydrolase, EC 3.5.4.9
   H+ + 10-Formyltetrahydrofolate <=> H2O + 5-10-Methenyltetrahydrofolate  (cytosol)
   Genes: rob:CK5_28600

12. Methylenetetrahydrofolate Dehydrogenase (Nadp+), EC 1.5.1.5
   NADPH + 5-10-Methenyltetrahydrofolate <=> NADP + 5-10-Methylenetetrahydrofolate  (cytosol)
   Genes: rob:CK5_28600

13. 5-Methyltetrahydrofolate:Nad+ Oxidoreductase, EC 1.5.1.20
   5-10-Methylenetetrahydrofolate + NADH + H+ <=> 5-Methyltetrahydrofolate + NAD  (cytosol)
   Genes: bbar:RHAL1_02630 or byl:A4V09_06430 or tid:Thein_1161 or dat:HRM2_00740 or gpa:GPA_07170

14. 5,10-methylenetetrahydrofolate reductase (FADH)-(NADP), EC 1.5.1.20
   NADPH + H+ + 5-10-Methylenetetrahydrofolate <=> NADP + 5-Methyltetrahydrofolate  (cytosol)
   Genes: bbar:RHAL1_02630 or byl:A4V09_06430 or tid:Thein_1161 or dat:HRM2_00740 or gpa:GPA_07170

15. Formate--Tetrahydrofolate Ligase, EC 6.3.4.3
   ATP + Formate + Tetrahydrofolate <=> ADP + Phosphate + 10-Formyltetrahydrofolate  (cytosol)
   Genes: blab:EYS05_16695

16. 5-Formyltetrahydrofolate Cyclo-Ligase, EC 6.3.3.2
   ATP + 5-Formyltetrahydrofolate => ADP + Phosphate + 5-10-Methenyltetrahydrofolate  (cytosol)
   Genes: rum:CK1_06990 or blau:DQQ01_09205

Genes: ttr:Tter_0694, bbar:RHAL1_02630, byl:A4V09_06430, tid:Thein_1161, dat:HRM2_00740, gpa:GPA_07170, csci:HDCHBGLK_01843, tmr:Tmar_0918, rum:CK1_06990, blau:DQQ01_09205, rob:CK5_02970, byl:A4V09_10955, blab:EYS05_16695, rob:CK5_28600